Protein modification > lipidation > glycophosphatidylinositol (GPI) anchor addition > GPI pre-assembly > GPI N-acetylglucosamine transferase complex > component PIG-P
Marchantia polymorpha, MapMan bin assignment (PLAZA 5.0)

Identifier: 18.3.4.1.1.4
Parent bin: Protein modification > lipidation > glycophosphatidylinositol (GPI) anchor addition > GPI pre-assembly > GPI N-acetylglucosamine transferase complex

Genes assigned to this bin (1):
- Mapoly0030s0033
